A KEGG organism pathway
Organism: Shewanella sp. FDAARGOS_354 (Prokaryotes > Bacteria > other Gammaproteobacteria > Shewanella)
Derived from the reference map by orthology, which does not show that the pathway is active here.

Reactions
  L-Tyrosine <=> 3-(4-Hydroxyphenyl)pyruvate. L-Tyrosine + 2-Oxoglutarate <=> 3-(4-Hydroxyphenyl)pyruvate + L-Glutamate (R00734, EC 2.6.1.1, 2.6.1.57, 2.6.1.9). Catalysed by aspartate aminotransferase: CEQ32_04880; histidinol-phosphate aminotransferase: CEQ32_05805; aromatic-amino-acid transaminase: CEQ32_04355.
  Prephenate => 3-(4-Hydroxyphenyl)pyruvate. Prephenate + NAD+ <=> 3-(4-Hydroxyphenyl)pyruvate + CO2 + NADH + H+ (R01728, EC 1.3.1.12). Catalysed by chorismate mutase / prephenate dehydrogenase: tyrA (CEQ32_09145).

This pathway is Novobiocin biosynthesis - Shewanella sp. FDAARGOS_354.
KEGG pathway shf00401
Class: Metabolism > Biosynthesis of other secondary metabolites
